UDP-α-D-galacturonate biosynthesis II (from D-galacturonate)

Organism: Salvia miltiorrhiza Bunge
Source: RedsageCyc enzyme list, placed on PMN pathways by enzyme name (computationally predicted pathway/genome database)

Reaction steps:
1. aldehydo-D-galacturonate <=> D-galactopyranuronate (RXN-14753; spontaneous)
2. D-galactopyranuronate + ATP => H+ + α-D-galacturonate 1-phosphate + ADP (EC 2.7.1.44; GALACTURONOKINASE-RXN)
   enzyme: D-galacturonokinase, encoded by SMIL_00015732
3. H+ + α-D-galacturonate 1-phosphate + UTP => UDP-α-D-galacturonate + diphosphate (RXN-3)
   no enzyme is linked to this step in the database

Genes (1): SMIL_00015732

Identifier: PWY-4
Synonyms: UDP-D-galacturonate biosynthesis (salvage pathway)
Pathway class: UDP-sugar Biosynthesis
Linked pathways: UDP-α-D-galacturonate -> homogalacturonan biosynthesis
Evidence in the reference record: experimental
References: PMID 14479162, 13752745, 14479161

Summary (from the reference record of this pathway):
General Information: Galacturonate (GalA) is a major sugar residue of plant pectic polysaccharides and a minor component of some plant arabinogalactan proteins (Darvill et al., 1980; Yates et al., 1996). GalA is also found in various cell-surface polysaccharides of different Gram negative bacteria (for review see [PMID 15563616]). The existence of GalA is not restricted to Gram-negative bacteria being present in the capsular polysaccharide of the Gram-positive human pathogen type-I Streptococcus pneumoniae, as well as in certain polysaccharides of the Cyanobacterium spp.. The synthesis of GalA-containing polymers requires UDP-α-D-galacturonate (UDP-GalA). The formation of UDP-D-GalA occurs via two routes: a) a salvage pathway leading to the formation of UDP-D-GalA from free galacturonate (this pathway), and b) a de novo synthesis route involving the epimerisation of UDP-D-glucuronate by a UDP-D-glucuronate 4-epimerase (UDP-α-D-galacturonate biosynthesis I (from UDP-D-glucuronate)). In plants, the primary role of the sugar salvage pathways is presumed to be in the recycling of sugars derived from the turnover of macromolecules such as polysaccharides, galactolipids and proteoglycans, which have sugar components. Key Notes on the Enzymes: The galacturonokinase and UDP-D-galacturonate pyrophosphorylase activities characterizing this pathway have been found in plants from extracts of Phaseolus aureus; unfortunately, further enzymatic characterization is not available at this time.
